Tetrahydrobiopterin biosynthesis in Stomoxys calcitrans

Class: Cofactor biosynthesis. Proteins placed by automatic annotation (unreviewed entries).

Other members. Genes: 106086335 (A0A1I8QDN9)
